L-tryptophan biosynthesis in Rugamonas brunnea

Class: Amino-acid biosynthesis. Proteins placed by automatic annotation (unreviewed entries).

Sub-pathway: L-tryptophan from chorismate
Step 1 of 5: anthranilate synthase (EC 4.1.3.27). Genes: trpE (H3H37_22745, A0A7W2IDS7)
  chorismate + L-glutamine = anthranilate + pyruvate + L-glutamate + H(+) [RHEA:21732]
Step 2 of 5: anthranilate phosphoribosyltransferase (EC 2.4.2.18). Genes: trpD (H3H37_22735, A0A7W2EWG0)
  N-(5-phospho-beta-D-ribosyl)anthranilate + diphosphate = 5-phospho-alpha-D-ribose 1-diphosphate + anthranilate [RHEA:11768]
Step 3 of 5: phosphoribosylanthranilate isomerase (EC 5.3.1.24). Genes: trpF (H3H37_22825, A0A7W2IEC0)
  N-(5-phospho-beta-D-ribosyl)anthranilate = 1-(2-carboxyphenylamino)-1-deoxy-D-ribulose 5-phosphate [RHEA:21540]
Step 4 of 5: indole-3-glycerol-phosphate synthase (EC 4.1.1.48). Genes: trpC (H3H37_22730, A0A7W2EWE6)
  1-(2-carboxyphenylamino)-1-deoxy-D-ribulose 5-phosphate + H(+) = (1S,2R)-1-C-(indol-3-yl)glycerol 3-phosphate + CO2 + H2O [RHEA:23476]
Step 5 of 5: tryptophan synthase (EC 4.2.1.20). Genes: trpA (H3H37_22835, A0A7W2IDY2), trpB (H3H37_22830, A0A7W2IE10)
  (1S,2R)-1-C-(indol-3-yl)glycerol 3-phosphate + L-serine = D-glyceraldehyde 3-phosphate + L-tryptophan + H2O [RHEA:10532]
